# Nicotinate and nicotinamide metabolism - Pseudomonas tremae
KEGG pathway ptre00760
Organism: Pseudomonas tremae (Prokaryotes > Bacteria > other Gammaproteobacteria > Pseudomonas)
Genes are placed on KEGG's reference pathway by orthology. The organism may not use every step.
Only part of this genome's gene assignments is listed here.
Class: Metabolism > Metabolism of cofactors and vitamins

[NAD biosynthesis, aspartate => quinolinate => NAD (module M00115, partly present)]
1) L-Aspartate => Iminoaspartate. L-Aspartate + Oxygen <=> Iminoaspartate + Hydrogen peroxide (R00481, EC 1.4.3.16). Catalysed by L-aspartate oxidase: nadB (I9H09_18560).
2) Iminoaspartate => Quinolinate. Quinolinate + 2 H2O + Orthophosphate <=> Iminoaspartate + Glycerone phosphate (R04292, EC 2.5.1.72). Catalysed by quinolinate synthase: nadA (I9H09_17240).
3) Quinolinate => Nicotinate D-ribonucleotide. Nicotinate D-ribonucleotide + Diphosphate + CO2 <=> Quinolinate + 5-Phospho-alpha-D-ribose 1-diphosphate (R03348, EC 2.4.2.19). Catalysed by nicotinate-nucleotide pyrophosphorylase (carboxylating): I9H09_02970.
4) Nicotinate D-ribonucleotide <=> Deamino-NAD+. ATP + Nicotinate D-ribonucleotide <=> Diphosphate + Deamino-NAD+ (R03005, EC 2.7.7.18). Catalysed by nicotinate-nucleotide adenylyltransferase: nadD (I9H09_20750).
5) Deamino-NAD+ => NAD+. Reaction R00189 or R00257.

[Further reactions]
* Succinate semialdehyde => Succinate. Succinate semialdehyde + NAD+ + H2O <=> Succinate + NADH + H+ (R00713, EC 1.2.1.16, 1.2.1.24). Catalysed by succinate-semialdehyde dehydrogenase / glutarate-semialdehyde dehydrogenase: I9H09_01285, gabD (I9H09_01570), I9H09_13530; succinate-semialdehyde dehydrogenase: I9H09_13570.
* Succinate semialdehyde => Succinate. Succinate semialdehyde + NADP+ + H2O <=> Succinate + NADPH + H+ (R00714, EC 1.2.1.16, 1.2.1.79). Catalysed by succinate-semialdehyde dehydrogenase / glutarate-semialdehyde dehydrogenase: I9H09_01285, gabD, I9H09_13530; succinate-semialdehyde dehydrogenase: I9H09_13570.
* Nicotinate D-ribonucleotide <=> Nicotinate. Nicotinate D-ribonucleotide + Diphosphate + ADP + Orthophosphate <=> Nicotinate + 5-Phospho-alpha-D-ribose 1-diphosphate + ATP + H2O + H+ (R01724, EC 6.3.4.21). Catalysed by nicotinate phosphoribosyltransferase: pncB (I9H09_21215).
* Nicotinate D-ribonucleotide => Nicotinate D-ribonucleoside. Nicotinate D-ribonucleotide + H2O <=> Nicotinate D-ribonucleoside + Orthophosphate (R03346, EC 3.1.3.5). Catalysed by 5'-nucleotidase: I9H09_15270; 5'/3'-nucleotidase: surE (I9H09_06735).
* Deamino-NAD+ => Nicotinate D-ribonucleotide. Deamino-NAD+ + H2O <=> AMP + Nicotinate D-ribonucleotide (R03004, EC 3.6.1.22, 3.6.1.9). Catalysed by NAD+ diphosphatase: nudC (I9H09_13325); nucleoside triphosphate diphosphatase: mazG (I9H09_07455).
* Nicotinamide => Nicotinate. Nicotinamide + H2O <=> Nicotinate + Ammonia (R01268, EC 3.5.1.19). Catalysed by nicotinamidase/pyrazinamidase: pncA (I9H09_11080).
* NAD+ => Nicotinamide D-ribonucleotide. NAD+ + H2O <=> AMP + Nicotinamide D-ribonucleotide (R00103, EC 3.6.1.22, 3.6.1.9). Catalysed by NAD+ diphosphatase: nudC; nucleoside triphosphate diphosphatase: mazG.
* Nicotinamide D-ribonucleotide <=> NAD+. ATP + Nicotinamide D-ribonucleotide <=> Diphosphate + NAD+ (R00137, EC 2.7.7.18). Catalysed by nicotinate-nucleotide adenylyltransferase: nadD.
* NAD+ <=> NADP+. NADPH + NAD+ <=> NADP+ + NADH (R00112, EC 1.6.1.1). Catalysed by NAD(P) transhydrogenase: sthA (I9H09_16140).
* Nicotinamide D-ribonucleotide => Nicotinamide-beta-riboside. Nicotinamide D-ribonucleotide + H2O <=> Nicotinamide-beta-riboside + Orthophosphate (R02323, EC 3.1.3.5). Catalysed by 5'-nucleotidase: I9H09_15270; 5'/3'-nucleotidase: surE.
